One subsystem of EMBL GEMs Desulfonatronum lacustre DSM 10312, a genome-scale metabolic model of Desulfonatronum lacustre DSM 10312: 3 reactions and 1 gene.
The model file names no subsystems; reactions are grouped by the subsystem or pathway that their identifiers have in BiGG, VMH, KEGG or MetaCyc, so a group may be only a fragment of its pathway.

1. MYCTR
   NADP+ + 2 Mycothiol (reduced) ⇌ H+ + NADPH + Mycothiol (oxidized - dimer)  (cytosol)

2. MYCTR2
   Oxidized glutathione + 2 Mycothiol (reduced) ⇌ 2 Reduced glutathione + Mycothiol (oxidized - dimer)  (cytosol)

3. Peroxidase (multiple substrates), EC 1.11.1.7
   Hydrogen peroxide + Methanol → Formaldehyde + 2 H2O  (cytosol)
   Genes: WP_028573137.1

Subsystem: Redox Metabolism